Pathway: Aminobenzoate degradation - Dermacoccus sp. PAMC28757
KEGG pathway derm00627
Organism: Dermacoccus sp. PAMC28757 (Prokaryotes > Bacteria > Actinomycetota > Dermacoccus)
Projected from a reference pathway through KEGG orthologs, so not all of it need apply to this organism.
Class: Metabolism > Xenobiotics biodegradation and metabolism

## Reactions
  Benzoyl phosphate => Benzoate. Benzoyl phosphate + H2O <=> Benzoate + Orthophosphate (R01421, EC 3.6.1.7). Catalysed by acylphosphatase: H7F30_11000.
  Crotonoyl-CoA => (S)-3-Hydroxybutanoyl-CoA. (S)-3-Hydroxybutanoyl-CoA <=> Crotonoyl-CoA + H2O (R03026, EC 4.2.1.17). Catalysed by enoyl-CoA hydratase: H7F30_13230.
  Thiobenzamide => Thiobenzamide S-oxide. Thiobenzamide + Oxygen + NADPH + H+ <=> Thiobenzamide S-oxide + NADP+ + H2O (R07836, EC 1.14.13.-). Catalysed by monooxygenase: H7F30_02740.
  Thiobenzamide S-oxide => Thiobenzamide S,S-dioxide. Thiobenzamide S-oxide + NADPH + H+ + Oxygen <=> Thiobenzamide S,S-dioxide + NADP+ + H2O (R07837, EC 1.14.13.-). Catalysed by monooxygenase: H7F30_02740.
  Benzamide => Benzoate. Benzamide + H2O <=> Benzoate + Ammonia (R05590, EC 3.5.1.4). Catalysed by amidase: H7F30_02415.
